# Amino acid metabolism > degradation > lysine > bifunctional lysine ketoglutarate reductase and saccharopine dehydrogenase

Organism: Trochodendron aralioides
Source: MapMan bin assignment (PLAZA 5.0)

Genes assigned to this bin (1):
- TAR624G1053

Identifier: 4.2.4.1
Parent bin: Amino acid metabolism > degradation > lysine
